Alpha-ribazole biosynthesis in Clostridium collagenovorans DSM 3089

Class: Nucleoside biosynthesis. Proteins placed by automatic annotation (unreviewed entries).

Sub-pathway: alpha-ribazole from 5,6-dimethylbenzimidazole
Step 1 of 2: nicotinate-nucleotide--dimethylbenzimidazole phosphoribosyltransferase (EC 2.4.2.21). Genes: cobT (SAMN02745196_00591, A0A1M5TI61)
  5,6-dimethylbenzimidazole + nicotinate beta-D-ribonucleotide = alpha-ribazole 5'-phosphate + nicotinate + H(+) [RHEA:11196]
